Phospholipid metabolism in Psychrosphaera saromensis

Class: Lipid metabolism. Proteins placed by automatic annotation (unreviewed entries).

Member: acyl phosphate:glycerol-3-phosphate acyltransferase (EC 2.3.1.275). Genes: plsY (BTO11_15100, A0A2S7UXY4)
  an acyl phosphate + sn-glycerol 3-phosphate = a 1-acyl-sn-glycero-3-phosphate + phosphate [RHEA:34075]
Member: phosphate acyltransferase (EC 2.3.1.274). Genes: plsX (BTO11_10485, A0A2S7UXN3)
  a fatty acyl-[ACP] + phosphate = an acyl phosphate + holo-[ACP] [RHEA:42292]
